Organism: Rattus norvegicus (translated from human by orthology)
Evidence: text mining, prediction, high-throughput screens or automatic expansion of pathway diagrams; not curated as such by hand

Text-mined or predicted regulation:
- Phosphorylation at Ser341 by Cdk1 [KEA; PMID 17570479]; Gsk3b [KEA; PMID 17570479]; A6JJR8 [KEA; PMID 17570479]
- Phosphorylation at Ser1290 by Rps6ka3 [REACH, Sparser; PMID 29279389, 33972681]

Target: Arhgef12
Identifier: Q5BMA6